A KEGG organism pathway
Organism: Pandoraea sp. NE5 (Prokaryotes > Bacteria > Betaproteobacteria > Pandoraea)
Derived from the reference map by orthology, which does not show that the pathway is active here.

Reaction sequence 1:
1) Oxaloacetate + Propanoyl-CoA <=> 2-Methylcitrate. 2-Methylcitrate + CoA <=> Propanoyl-CoA + Oxaloacetate + H2O (R00931, EC 2.3.3.5). Catalysed by 2-methylcitrate synthase: prpC (PanNE5_30820).
2) 2-Methylcitrate => 2-Methyl-trans-aconitate. 2-Methylcitrate <=> 2-Methyl-trans-aconitate + H2O (R11263, EC 4.2.1.117). Catalysed by 2-methylcitrate dehydratase (2-methyl-trans-aconitate forming): acnM (PanNE5_30830).
3) 2-Methyl-trans-aconitate <=> (Z)-But-2-ene-1,2,3-tricarboxylate (R11264, EC 5.3.3.-). Catalysed by 2-methylaconitate isomerase: PanNE5_30840.
  Alternative to steps 2-3: 2-Methylcitrate => (Z)-But-2-ene-1,2,3-tricarboxylate. 2-Methylcitrate <=> (Z)-But-2-ene-1,2,3-tricarboxylate + H2O (R04424, EC 4.2.1.79). Catalysed by 2-methylcitrate dehydratase: prpD (PanNE5_30850).
4) (Z)-But-2-ene-1,2,3-tricarboxylate <=> (2S,3R)-3-Hydroxybutane-1,2,3-tricarboxylate. (2S,3R)-3-Hydroxybutane-1,2,3-tricarboxylate <=> (Z)-But-2-ene-1,2,3-tricarboxylate + H2O (R04425, EC 4.2.1.99). Catalysed by aconitate hydratase 2 / 2-methylisocitrate dehydratase: acnB (PanNE5_13300); aconitate hydratase A / 2-methylisocitrate dehydratase: acnA (PanNE5_01480), citB_2 (PanNE5_41920).
5) (2S,3R)-3-Hydroxybutane-1,2,3-tricarboxylate <=> Succinate. (2S,3R)-3-Hydroxybutane-1,2,3-tricarboxylate <=> Pyruvate + Succinate (R00409, EC 4.1.3.30). Catalysed by isocitrate/methylisocitrate lyase: PanNE5_38480, aceA (PanNE5_39450); methylisocitrate lyase: prpB (PanNE5_30810).
6) Succinate => Fumarate. Quinone + Succinate <=> Hydroquinone + Fumarate (R02164, EC 1.3.5.1). Catalysed by succinate dehydrogenase flavoprotein subunit: sdhA (PanNE5_41860); succinate dehydrogenase iron-sulfur subunit: sdhB-1 (PanNE5_40530), sdhB (PanNE5_41850); succinate dehydrogenase cytochrome b subunit: sdhC (PanNE5_41880); succinate dehydrogenase membrane anchor subunit: sdhD (PanNE5_41870).
7) Fumarate => (S)-Malate. (S)-Malate <=> Fumarate + H2O (R01082, EC 4.2.1.2). Catalysed by fumarate hydratase, class I: PanNE5_05040; fumarate hydratase, class II: fumC (PanNE5_14720).
8) (S)-Malate => Oxaloacetate. (S)-Malate + NAD+ <=> Oxaloacetate + NADH + H+ (R00342, EC 1.1.1.37). Catalysed by malate dehydrogenase: mdh (PanNE5_41900).

Further reactions:
  Propenoyl-CoA <=> 3-Hydroxypropionyl-CoA. 3-Hydroxypropionyl-CoA <=> Propenoyl-CoA + H2O (R03045, EC 4.2.1.17). Catalysed by enoyl-CoA hydratase: paaF (PanNE5_19600).
  3-Oxopropanoate => Acetyl-CoA. 3-Oxopropanoate + CoA + NAD+ <=> Acetyl-CoA + CO2 + NADH + H+ (R00705, EC 1.2.1.18, 1.2.1.27). Catalysed by malonate-semialdehyde dehydrogenase (acetylating) / methylmalonate-semialdehyde dehydrogenase: mmsA-1_1 (PanNE5_10840), mmsA-1_2 (PanNE5_14740), PanNE5_21670.
  3-Oxopropanoate => Acetyl-CoA. 3-Oxopropanoate + CoA + NADP+ <=> Acetyl-CoA + CO2 + NADPH + H+ (R00706, EC 1.2.1.18). Catalysed by malonate-semialdehyde dehydrogenase (acetylating) / methylmalonate-semialdehyde dehydrogenase: mmsA-1_1, mmsA-1_2, PanNE5_21670.
  Propanoyl-CoA <=> Propionyladenylate. Propionyladenylate + CoA <=> AMP + Propanoyl-CoA (R00926, EC 6.2.1.1, 6.2.1.17). Catalysed by acetyl-CoA synthetase: PanNE5_00010, PanNE5_32080, PanNE5_33270; propionyl-CoA synthetase: prpE (PanNE5_28920).
  Propionyladenylate <=> Propanoate. ATP + Propanoate <=> Diphosphate + Propionyladenylate (R01354, EC 6.2.1.1, 6.2.1.17). Catalysed by acetyl-CoA synthetase: PanNE5_00010, PanNE5_32080, PanNE5_33270; propionyl-CoA synthetase: prpE.
  Propanoyl phosphate <=> Propanoyl-CoA. Propanoyl-CoA + Orthophosphate <=> Propanoyl phosphate + CoA (R00921, EC 2.3.1.8). Catalysed by phosphate acetyltransferase: PanNE5_07020.
  Enzyme N6-(dihydrolipoyl)lysine => Enzyme N6-(lipoyl)lysine. Enzyme N6-(dihydrolipoyl)lysine + NAD+ <=> Enzyme N6-(lipoyl)lysine + NADH + H+ (R07618, EC 1.8.1.4). Catalysed by dihydrolipoyl dehydrogenase: odhL (PanNE5_33410), PanNE5_40870.
  3-Oxopropanoate <=> beta-Alanine. L-Alanine + 3-Oxopropanoate <=> Pyruvate + beta-Alanine (R00907, EC 2.6.1.18). Catalysed by beta-alanine--pyruvate transaminase: PanNE5_10850.
  beta-Alanine <=> 3-Oxopropanoate. beta-Alanine + 2-Oxoglutarate <=> 3-Oxopropanoate + L-Glutamate (R00908, EC 2.6.1.19). Catalysed by 4-aminobutyrate aminotransferase: gabT (PanNE5_06940).
  Acetyl-CoA => Malonyl-CoA. ATP + Acetyl-CoA + HCO3- <=> ADP + Orthophosphate + Malonyl-CoA (R00742, EC 6.4.1.2). Catalysed by acetyl-CoA carboxylase, biotin carboxylase subunit: accC (PanNE5_20200); acetyl-CoA carboxylase carboxyl transferase subunit beta: accD (PanNE5_41710); acetyl-CoA carboxylase biotin carboxyl carrier protein: accB (PanNE5_20210).
  Malonyl-CoA => Acetyl-CoA. Malonyl-CoA <=> Acetyl-CoA + CO2 (R00233, EC 4.1.1.9). Catalysed by malonyl-CoA decarboxylase: PanNE5_02630.
  (S)-Methylmalonate semialdehyde => Propanoyl-CoA. (S)-Methylmalonate semialdehyde + CoA + NAD+ <=> Propanoyl-CoA + CO2 + NADH + H+ (R00935, EC 1.2.1.27). Catalysed by malonate-semialdehyde dehydrogenase (acetylating) / methylmalonate-semialdehyde dehydrogenase: mmsA-1_1, mmsA-1_2, PanNE5_21670.
  Succinate <=> Succinyl-CoA. ATP + Succinate + CoA <=> ADP + Orthophosphate + Succinyl-CoA (R00405, EC 6.2.1.5). Catalysed by succinyl-CoA synthetase alpha subunit: sucD (PanNE5_21180); succinyl-CoA synthetase beta subunit: sucC (PanNE5_21170).
  Glycerone phosphate => Methylglyoxal. Glycerone phosphate <=> Methylglyoxal + Orthophosphate (R01016, EC 4.2.3.3). Catalysed by methylglyoxal synthase: mgsA (PanNE5_25200).

Other genes on the map:
  acsA (PanNE5_05010): (GenBank) acetyl-coenzyme
  accA (PanNE5_41510): (GenBank) acetyl-coenzyme

Name of this pathway: Propanoate metabolism - Pandoraea sp. NE5
KEGG pathway pann00640
Class: Metabolism > Carbohydrate metabolism

Modules complete in this genome:
  Methylcitrate cycle (M00982)
